# Protein homeostasis > ubiquitin-proteasome system > ubiquitin-fold protein conjugation > ubiquitin conjugation (ubiquitylation) > ubiquitin-fold protein (UBQ)

Organism: Physcomitrium patens
Source: MapMan bin assignment (MapMan store resource 542)

Genes assigned to this bin (9):
pp3c18_2470v3.1 pp3c19_8830v3.1 pp3c5_1920v3.1 pp3c3_26770v3.1 pp3c22_21900v3.1 pp3c18_2510v3.1 pp3c4_11430v3.1 pp3c25_6580v3.1 pp3c12_18200v3.1

Identifier: 19.2.2.1.1
Parent bin: Protein homeostasis > ubiquitin-proteasome system > ubiquitin-fold protein conjugation > ubiquitin conjugation (ubiquitylation)
